Carbohydrate-active enzymes of one genome, by CAZy family (locus or protein name [GenBank protein]).
Glycoside Hydrolases (GH) in 30 proteins; GlycosylTransferases (GT) in 46 proteins; Carbohydrate Esterases (CE) in 4 proteins; Carbohydrate-Binding Modules (CBM) in 8 proteins

GH3
  ABL847_27500 (NagZ) [XPG44475.1]
  ABL847_03600 (BglX) [XPG46137.1]
  ABL847_07230 [XPG46822.1]
GH13
  ABL847_07260 [XPG46828.1]
  ABL847_12425 [XPG47823.1]
  ABL847_12430 (TreS) [XPG47824.1]
GH15
  ABL847_07240 [XPG46824.1]
  ABL847_25490 [XPG44093.1]
GH19
  ABL847_16260 [XPG42328.1]
GH23
  ABL847_11160 [XPG47586.1]
  ABL847_30130 [XPG44970.1]
  ABL847_01735 [XPG45785.1]
  ABL847_25550 [XPG44105.1]
GH23+CBM50
  ABL847_32575 [XPG45436.1]
GH73
  ABL847_29080 (FlgJ) [XPG44769.1]
GH77+GH13
  ABL847_12450 [XPG47828.1]
GH102
  ABL847_15375 [XPG48375.1]
  ABL847_17340 [XPG42536.1]
GH103
  ABL847_03510 [XPG46119.1]
  ABL847_00260 (MltB) [XPG48714.1]
GH105
  ABL847_23425 [XPG43702.1]
GH144
  ABL847_07235 [XPG46823.1]
GH176
  ABL847_18310 [XPG42723.1]
GH186
  ABL847_00800 [XPG45603.1]
GHnc
  ABL847_33990 (fragment) [XPG48836.1]
GT2
  ABL847_00740 [XPG45592.1]
  ABL847_17515 [XPG42570.1]
  ABL847_23905 [XPG43794.1]
  ABL847_29275 [XPG44808.1]
  ABL847_23910 [XPG43795.1]
  ABL847_20895 [XPG48625.1]
  ABL847_23825 [XPG43778.1]
  ABL847_25305 (MdoH) [XPG44057.1]
  ABL847_23740 [XPG43761.1]
  ABL847_27250 [XPG44428.1]
  ABL847_17510 [XPG42569.1]
  ABL847_17545 [XPG42576.1]
  ABL847_04300 [XPG46271.1]
  ABL847_31550 [XPG45242.1]
GT2+GT2
  ABL847_23900 [XPG43793.1]
  ABL847_23870 [XPG43787.1]
GT2+GT4
  ABL847_23855 [XPG43784.1]
  ABL847_23875 [XPG43788.1]
GT4
  ABL847_08285 [XPG47029.1]
  ABL847_18315 (fragment) [XPG42724.1]
  ABL847_28280 [XPG44624.1]
  ABL847_27935 [XPG44557.1]
  ABL847_28515 [XPG44666.1]
  ABL847_27320 [XPG44440.1]
  ABL847_27325 [XPG44441.1]
  ABL847_00320 [XPG45511.1]
  ABL847_27200 [XPG44418.1]
GT5
  ABL847_09760 (GlgA) [XPG47315.1]
GT19
  ABL847_04715 (LpxB) [XPG46351.1]
GT20
  ABL847_25485 (OtsA) [XPG44092.1]
GT28
  ABL847_25065 (MurG) [XPG44011.1]
  ABL847_14270 [XPG48172.1]
GT30
  ABL847_30315 [XPG48695.1]
GT35
  ABL847_09755 [XPG47314.1]
GT51
  ABL847_11230 (PbpC) [XPG47597.1]
  ABL847_25175 (MtgA) [XPG44032.1]
  ABL847_19305 [XPG42913.1]
  ABL847_19280 [XPG42909.1]
  ABL847_26850 [XPG44352.1]
GT83
  ABL847_00750 [XPG45594.1]
GT87
  ABL847_24610 [XPG43926.1]
GT104
  ABL847_06795 (EarP) [XPG46737.1]
GT119
  ABL847_25060 (FtsW) [XPG44010.1]
  ABL847_25200 (RodA) [XPG44037.1]
CE4
  ABL847_22945 [XPG43609.1]
  ABL847_08895 (PuuE) [XPG47149.1]
  ABL847_04330 [XPG46277.1]
CE11
  ABL847_25095 (LpxC) [XPG44017.1]
CBM48+GH13
  ABL847_12420 (GlgB) [XPG47822.1]
  ABL847_12440 (GlgX) [XPG47826.1]
  ABL847_12445 (TreZ) [XPG47827.1]
  ABL847_10195 (GlgX) [XPG47401.1]
CBM50
  ABL847_06720 [XPG46725.1]
  ABL847_23565 (LysM) [XPG43727.1]
  ABL847_17045 [XPG42479.1]

This is Variovorax sp. KK3.